Malonyl-CoA biosynthesis in Viridibacillus arvi

Class: Lipid metabolism. Proteins placed by automatic annotation (unreviewed entries).

Sub-pathway: malonyl-CoA from acetyl-CoA
Step 1 of 1: biotin carboxylase (EC 6.3.4.14). Genes: AMD00_06760 (A0A0M0LMI6)
  N(6)-biotinyl-L-lysyl-[protein] + hydrogencarbonate + ATP = N(6)-carboxybiotinyl-L-lysyl-[protein] + ADP + phosphate + H(+) [RHEA:13501]
Step 1 of 1: acetyl-CoA carboxytransferase (EC 2.1.3.15). Genes: accD (AMD00_06835, A0A0M0LM45), accA (AMD00_06830, A0A0M0LN31), accA (AMD00_08680, A0A0M0LN90), accD (AMD00_08685, A0A0M0LNK2)
  N(6)-carboxybiotinyl-L-lysyl-[protein] + acetyl-CoA = N(6)-biotinyl-L-lysyl-[protein] + malonyl-CoA [RHEA:54728]
